D-ribose degradation in Solanum lycopersicum

Class: Carbohydrate metabolism. Proteins placed by automatic annotation (unreviewed entries).

Sub-pathway: D-ribose 5-phosphate from beta-D-ribopyranose
Step 2 of 2: ribokinase (EC 2.7.1.15). Genes: LOC101251203 (A0A3Q7HE79)
  D-ribose + ATP = D-ribose 5-phosphate + ADP + H(+) [RHEA:13697]
